(R)-mevalonate degradation in Arenibacter echinorum

Class: Metabolic intermediate metabolism. Proteins placed by automatic annotation (unreviewed entries).

Sub-pathway: (S)-3-hydroxy-3-methylglutaryl-CoA from (R)-mevalonate
Step 1 of 1: hydroxymethylglutaryl-CoA reductase (EC 1.1.1.88). Genes: LV92_03694 (A0A327QV06)
  (R)-mevalonate + 2 NAD(+) + CoA = (3S)-3-hydroxy-3-methylglutaryl-CoA + 2 NADH + 2 H(+) [RHEA:14833]
